One subsystem of EMBL GEMs Mycobacterium wolinskyi ATCC 700010, a genome-scale metabolic model of Mycobacterium wolinskyi ATCC 700010: 84 reactions and 2 genes.
The model file names no subsystems; reactions are grouped by the subsystem or pathway that their identifiers have in BiGG, VMH, KEGG or MetaCyc, so a group may be only a fragment of its pathway.

- 3 Hydroxyphenylacetic acid [extracellular space] ⇌ 3 Hydroxyphenylacetic acid [periplasm]. 3 hydroxyphenylacetic acid transport via diffusion extracellular to periplasm, encoded by WP_067852511.1.
- L-alanine-D-glutamate-meso-2,6-diaminoheptanedioate [extracellular space] ⇌ L-alanine-D-glutamate-meso-2,6-diaminoheptanedioate [periplasm]. LalaDgluMdap (tripeptide) transport via diffusion (extracellular to periplasm), no gene assigned.
- L-alanine-D-glutamate-meso-2,6-diaminoheptanedioate-D-alanine [extracellular space] ⇌ L-alanine-D-glutamate-meso-2,6-diaminoheptanedioate-D-alanine [periplasm]. LalaDgluMdapDala (pentapeptide) transport via diffusion (extracellular to periplasm), no gene assigned.
- Acetoacetate [extracellular space] ⇌ Acetoacetate [periplasm]. Acetoacetate transport via diffusion (extracellular to periplasm), no gene assigned.
- Acetate [extracellular space] ⇌ Acetate [periplasm]. Acetate transport via diffusion (extracellular to periplasm), encoded by WP_085144881.1.
- 2-Oxoglutarate [extracellular space] ⇌ 2-Oxoglutarate [periplasm]. Alpha-ketoglutarate transport via diffusion (extracellular to periplasm), no gene assigned.
- L-Alanine [extracellular space] ⇌ L-Alanine [periplasm]. L-alanine transport via diffusion (extracellular to periplasm), no gene assigned.
- Allantoin [extracellular space] ⇌ Allantoin [periplasm]. Allantoin transport via diffusion (extracellular to periplasm), no gene assigned.
- N-Acetyl-D-glucosamine(anhydrous)N-Acetylmuramic acid [extracellular space] ⇌ N-Acetyl-D-glucosamine(anhydrous)N-Acetylmuramic acid [periplasm]. GlcNAc-anhMurNAc transport via diffusion (extracellular to periplasm), no gene assigned.
- L-Arabinose [extracellular space] ⇌ L-Arabinose [periplasm]. L-arabinose transport via diffusion (extracellular to periplasm), no gene assigned.
- Arsenite [extracellular space] ⇌ Arsenite [periplasm]. Arsenite transport via diffusion (extracellular to periplasm), no gene assigned.
- L-Aspartate [extracellular space] ⇌ L-Aspartate [periplasm]. L-aspartate transport via diffusion (extracellular to periplasm), no gene assigned.
- Beta-Alanine [extracellular space] ⇌ Beta-Alanine [periplasm]. Beta-alanine transport via diffusion (extracellular to periplasm), no gene assigned.
- Butanesulfonate [extracellular space] ⇌ Butanesulfonate [periplasm]. Butanesulfonate transport via diffusion (extracellular to periplasm), encoded by WP_085144881.1.
- Butyrate (n-C4:0) [extracellular space] ⇌ Butyrate (n-C4:0) [periplasm]. Butyrate transport via diffusion (extracellular to periplasm), encoded by WP_085144881.1.
- Calcium [extracellular space] ⇌ Calcium [periplasm]. Calcium (Ca+2) transport via diffusion (extracellular to periplasm) (EC 3.6.3.8), encoded by WP_085144881.1.
- Cadmium [extracellular space] ⇌ Cadmium [periplasm]. Cadmium (Cd+2) transport via diffusion (extracellular to periplasm), encoded by WP_085144881.1.
- Chloride [extracellular space] ⇌ Chloride [periplasm]. Chloride (Cl-1) transport via diffusion (extracellular to periplasm), encoded by WP_085144881.1.
- CO2 [extracellular space] ⇌ CO2 [periplasm]. CO2 transport via diffusion (extracellular to periplasm), encoded by WP_085144881.1.
- Co2+ [extracellular space] ⇌ Co2+ [periplasm]. Cobalt (Co+2) transport via diffusion (extracellular to periplasm), encoded by WP_085144881.1.
- L-Carnitine [extracellular space] ⇌ L-Carnitine [periplasm]. L-carnitine transport via diffusion (extracellular to periplasm), no gene assigned.
- Cu2+ [extracellular space] ⇌ Cu2+ [periplasm]. Copper (Cu+2) transport via diffusion (extracellular to periplasm), encoded by WP_085144881.1.
- Cu+ [extracellular space] ⇌ Cu+ [periplasm]. Copper (Cu+1) transport via diffusion (extracellular to periplasm), encoded by WP_085144881.1.
- L-Cysteine [extracellular space] ⇌ L-Cysteine [periplasm]. L-cysteine transport via diffusion (extracellular to periplasm), no gene assigned.
- D Arabinose [extracellular space] ⇌ D Arabinose [periplasm]. D-arabinose transport via diffusion (extracellular to periplasm), encoded by WP_067852511.1.
- Decanoate (n-C10:0) [extracellular space] ⇌ Decanoate (n-C10:0) [periplasm]. Decanoate transport via diffusion (extracellular to periplasm), no gene assigned.
- D-Serine [extracellular space] ⇌ D-Serine [periplasm]. D-serine transport via diffusion (extracellular to periplasm), no gene assigned.
- Ethanesulfonate [extracellular space] ⇌ Ethanesulfonate [periplasm]. Ethanesulfonate transport via diffusion (extracellular to periplasm), encoded by WP_085144881.1.
- Ethanol [extracellular space] ⇌ Ethanol [periplasm]. Ethanol transport via diffusion (extracellular to periplasm), encoded by WP_085144881.1.
- Fe2+ [extracellular space] ⇌ Fe2+ [periplasm]. Iron (II) transport via diffusion (extracellular to periplasm), encoded by WP_085144881.1.
- Fe3+ [extracellular space] ⇌ Fe3+ [periplasm]. Iron (III) transport via diffusion (extracellular to periplasm), encoded by WP_085144881.1.
- Formamide [extracellular space] ⇌ Formamide [periplasm]. Formamide transport via diffusion extracellular to periplasm, no gene assigned.
- Formate [extracellular space] ⇌ Formate [periplasm]. Formate transport via diffusion (extracellular to periplasm), encoded by WP_085144881.1.
- D-Fructose [extracellular space] ⇌ D-Fructose [periplasm]. D-fructose transport via diffusion (extracellular to periplasm), no gene assigned.
- Fumarate [extracellular space] ⇌ Fumarate [periplasm]. Fumarate transport via diffusion (extracellular to periplasm), no gene assigned.
- Glycerophosphoglycerol [extracellular space] ⇌ Glycerophosphoglycerol [periplasm]. Glycerophoglycerol transport via diffusion (extracellular to periplasm), no gene assigned.
- D-Galactonate [extracellular space] ⇌ D-Galactonate [periplasm]. D-galactonate transport via diffusion (extracellular to periplasm), no gene assigned.
- D-Galacturonate [extracellular space] ⇌ D-Galacturonate [periplasm]. D-galacturonate transport via diffusion (extracellular to periplasm), encoded by WP_085144881.1.
- D-Glucuronate [extracellular space] ⇌ D-Glucuronate [periplasm]. D-glucuronat transport via diffusion (extracellular to periplasm), encoded by WP_085144881.1.
- Glycine betaine [extracellular space] ⇌ Glycine betaine [periplasm]. Glycine betaine transport via diffusion (extracellular to periplasm), no gene assigned.
- Glycerol 3-phosphate [extracellular space] ⇌ Glycerol 3-phosphate [periplasm]. Glycerol-3-phosphate transport via diffusion (extracellular to periplasm), no gene assigned.
- Glycerol [extracellular space] ⇌ Glycerol [periplasm]. Glycerol transport via diffusion (extracellular to periplasm), encoded by WP_085144881.1.
- Glycine [extracellular space] ⇌ Glycine [periplasm]. Glycine transport via diffusion (extracellular to periplasm), no gene assigned.
- H2O [extracellular space] ⇌ H2O [periplasm]. H2O transport via diffusion (extracellular to periplasm), encoded by WP_085144881.1 (can also be spontaneous).
- H2 [extracellular space] ⇌ H2 [periplasm]. Hydrogen transport via diffusion (extracellular to periplasm), encoded by WP_085144881.1.
- Hg2+ [extracellular space] ⇌ Hg2+ [periplasm]. Mercury (Hg+2) transport via diffusion (extracellular to periplasm), no gene assigned.
- L-Histidine [extracellular space] ⇌ L-Histidine [periplasm]. L-histidine transport via diffusion (extracellular to periplasm), no gene assigned.
- H+ [extracellular space] ⇌ H+ [periplasm]. Proton transport via diffusion (extracellular to periplasm), encoded by WP_085144881.1.
- Hypoxanthine [extracellular space] ⇌ Hypoxanthine [periplasm]. Hypoxanthine transport via diffusion (extracellular to periplasm), encoded by WP_085144881.1.
- L-Isoleucine [extracellular space] ⇌ L-Isoleucine [periplasm]. L-isoleucine transport via diffusion (extracellular to periplasm), encoded by WP_085144881.1.
- Myo-Inositol [extracellular space] ⇌ Myo-Inositol [periplasm]. Inositol transport via diffusion (extracellular to periplasm), no gene assigned.
- Isethionic acid [extracellular space] ⇌ Isethionic acid [periplasm]. Isethionate transport via diffusion (extracellular to periplasm), encoded by WP_085144881.1.
- Potassium [extracellular space] ⇌ Potassium [periplasm]. Potassium transport via diffusion (extracellular to periplasm), encoded by WP_085144881.1.
- L-Leucine [extracellular space] ⇌ L-Leucine [periplasm]. L-leucine transport via diffusion (extracellular to periplasm), encoded by WP_085144881.1.
- L-Lysine [extracellular space] ⇌ L-Lysine [periplasm]. L-lysine transport via diffusion (extracellular to periplasm), encoded by WP_085144881.1.
- D-Malate [extracellular space] ⇌ D-Malate [periplasm]. D-Malate transport via diffusion (extracellular to periplasm), no gene assigned.
- Methanol [extracellular space] ⇌ Methanol [periplasm]. Methanol transport via diffusion (extracellular to periplasm), encoded by WP_085144881.1.
- Magnesium [extracellular space] ⇌ Magnesium [periplasm]. Magnesium (Mg+2) transport via diffusion (extracellular to periplasm), encoded by WP_085144881.1.
- Mn2+ [extracellular space] ⇌ Mn2+ [periplasm]. Manganese (Mn+2) transport via diffusion (extracellular to periplasm), encoded by WP_085144881.1.
- Molybdate [extracellular space] ⇌ Molybdate [periplasm]. Molybdate transport via diffusion (extracellular to periplasm), encoded by WP_085144881.1.
- Methanesulfonate [extracellular space] ⇌ Methanesulfonate [periplasm]. Methanesulfonate transport via diffusion (extracellular to periplasm), encoded by WP_085144881.1.
- Sodium [extracellular space] ⇌ Sodium [periplasm]. Sodium transport via diffusion (extracellular to periplasm), encoded by WP_085144881.1.
- Ammonium [extracellular space] ⇌ Ammonium [periplasm]. Ammonia transport via diffusion (extracellular to periplasm), encoded by WP_085144881.1 (can also be spontaneous).
- Nickel [extracellular space] ⇌ Nickel [periplasm]. Nickel transport via diffusion (extracellular to periplasm), encoded by WP_085144881.1.
- Nitrite [extracellular space] ⇌ Nitrite [periplasm]. Nitrite transport via diffusion (extracellular to periplasm), encoded by WP_085144881.1.
- Nitrate [extracellular space] ⇌ Nitrate [periplasm]. Nitrate transport via diffusion (extracellular to periplasm), encoded by WP_085144881.1.
- Oxaloacetate [extracellular space] ⇌ Oxaloacetate [periplasm]. Oxaloacetate transport via diffusion extracellular to periplasm (EC 5.3.2.2), no gene assigned.
- Octanoate (n-C8:0) [extracellular space] ⇌ Octanoate (n-C8:0) [periplasm]. Octanoate transport via diffusion (extracellular to periplasm), no gene assigned.
- Orotate [extracellular space] ⇌ Orotate [periplasm]. Orotate transport via diffusion (extracellular to periplasm), no gene assigned.
- Phosphate [extracellular space] ⇌ Phosphate [periplasm]. Phosphate transport via diffusion (extracellular to periplasm), encoded by WP_085144881.1.
- Propionate (n-C3:0) [extracellular space] ⇌ Propionate (n-C3:0) [periplasm]. Propionate transport via diffusion, encoded by WP_085144881.1.
- L-Prolinylglycine [extracellular space] ⇌ L-Prolinylglycine [periplasm]. L-Prolinylglycine transport via diffusion (extracellular to periplasm), no gene assigned.
- Pyruvate [extracellular space] ⇌ Pyruvate [periplasm]. Pyruvate transport via diffusion (extracellular to periplasm), encoded by WP_085144881.1.
- D-Ribose [extracellular space] ⇌ D-Ribose [periplasm]. Ribose transport via diffusion (extracellular to periplasm), no gene assigned.
- Shikimate [extracellular space] ⇌ Shikimate [periplasm]. Shikimate transport via diffusion (extracellular to periplasm), no gene assigned.
- Sulfate [extracellular space] ⇌ Sulfate [periplasm]. Sulfate transport via diffusion (extracellular to periplasm), encoded by WP_085144881.1.
- Sulfoacetate [extracellular space] ⇌ Sulfoacetate [periplasm]. Sulfoaceate transport via diffusion (extracellular to periplasm), encoded by WP_085144881.1.
- D-tartrate [extracellular space] ⇌ D-tartrate [periplasm]. D-tartrate transport via diffusion (extracellular to periplasm), no gene assigned.
- L-tartrate [extracellular space] ⇌ L-tartrate [periplasm]. Tartrate transport via diffusion (extracellular to periplasm), no gene assigned.
- Taurine [extracellular space] ⇌ Taurine [periplasm]. Taurine transport via diffusion (extracellular to periplasm), encoded by WP_085144881.1.
- Trehalose [extracellular space] ⇌ Trehalose [periplasm]. Trehalose transport via diffusion (extracellular to periplasm), no gene assigned.
- Uracil [extracellular space] ⇌ Uracil [periplasm]. Uracil transport via diffusion (extracellular to periplasm), no gene assigned.
- L-Valine [extracellular space] ⇌ L-Valine [periplasm]. L-valine transport via diffusion (extracellular to periplasm), encoded by WP_085144881.1.
- Zinc [extracellular space] ⇌ Zinc [periplasm]. Zinc (Zn+2) transport via diffusion (extracellular to periplasm), encoded by WP_085144881.1.

Subsystem: Transport, Outer Membrane Porin